Organism: Buttiauxella brennerae ATCC 51605. Proteins placed by automatic annotation (unreviewed entries).

Other members. Genes: efp (M975_4186, A0A1B7IE89)

Pathway: polypeptide chain elongation (protein biosynthesis) in Buttiauxella brennerae ATCC 51605.
